Glycine, serine and threonine metabolism in unclassified Catabacter (metagenomic species pangenome msp_0613)
Subsystem of Gut microbiome atlas model msp_0613, a genome-scale metabolic model of unclassified Catabacter (metagenomic species pangenome msp_0613). It holds 18 reactions.
The model file names no subsystems; reactions are grouped by the subsystem or pathway that their identifiers have in BiGG, VMH, KEGG or MetaCyc, so a group may be only a fragment of its pathway.

reaction | equation | compartment | EC | gene rule | PMID
rxn00337: ATP:L-aspartate 4-phosphotransferase | ATP + L-Aspartate + H+ <=> ADP + 4-Phospho-L-aspartate | cytosol | 2.7.2.4 | - | -
rxn01643: L-Aspartate-4-semialdehyde:NADP+ oxidoreductase (phosphorylating) | NADP + Phosphate + L-Aspartate4-semialdehyde <=> NADPH + 4-Phospho-L-aspartate | cytosol | 1.2.1.11 | - | -
rxn00433: Sarcosine:oxygen oxidoreductase (demethylating) | H2O + O2 + Sarcosine => H2O2 + Glycine + Formaldehyde | cytosol | 1.5.3.1 | - | -
rxn00275: Glycine:2-oxoglutarate aminotransferase | 2-Oxoglutarate + Glycine <=> L-Glutamate + Glyoxalate | cytosol | 2.6.1.4 | - | -
rxn02914: 3-Phosphoserine:2-oxoglutarate aminotransferase | 2-Oxoglutarate + phosphoserine <=> L-Glutamate + 3-Phosphonooxypyruvate | cytosol | 2.6.1.52 | - | -
rxn04786: L-2,4-diaminobutyrate:2-oxoglutarate 4-aminotransferase | L-Glutamate + L-Aspartate4-semialdehyde <=> 2-Oxoglutarate + L-2,4-Diaminobutyrate | cytosol | 2.6.1.76 | - | -
rxn01101: 3-Phospho-D-glycerate:NAD+ 2-oxidoreductase | NADH + H+ + 3-Phosphonooxypyruvate => NAD + 3-Phosphoglycerate | cytosol | 1.1.1.95 | - | -
rxn00424: L-Serine:glyoxylate aminotransferase | Glyoxalate + L-Serine <=> Glycine + Hydroxypyruvate | cytosol | 2.6.1.45 | - | -
rxn00541: L-Threonine acetaldehyde-lyase | Glycine + Acetaldehyde => L-Threonine | cytosol | 4.1.2.5 | - | -
rxn00692: 5,10-Methylenetetrahydrofolate:glycine hydroxymethyltransferase | H2O + Glycine + 5-10-Methylenetetrahydrofolate <=> L-Serine + Tetrahydrofolate | cytosol | 2.1.2.1 | - | -
rxn00165: L-serine ammonia-lyase | L-Serine => NH3 + Pyruvate | cytosol | 4.2.1.13, 4.3.1.15, 4.3.1.17, 4.3.1.19 | - | -
rxn00422: L-Serine:pyruvate aminotransferase | Pyruvate + L-Serine <=> L-Alanine + Hydroxypyruvate | cytosol | 2.6.1.51 | - | -
rxn01011: D-Glycerate:NADP+ 2-oxidoreductase | NADH + H+ + Hydroxypyruvate => NAD + Glycerate | cytosol | 1.1.1.26, 1.1.1.29, 1.1.1.81 | - | -
rxn01013: D-Glycerate:NADP+ 2-oxidoreductase | NADPH + H+ + Hydroxypyruvate => NADP + Glycerate | cytosol | 1.1.1.79, 1.1.1.81 | - | -
rxn00742: L-Cystathionine Lysteine-lyase (deaminating) | H2O + Cystathionine <=> NH3 + L-Cysteine + 2-Oxobutyrate | cytosol | 4.4.1.1 | - | -
rxn01068: L-Threonine:NAD+ oxidoreductase | NADH + H+ + L-2-Amino-acetoacetate => NAD + L-Threonine | cytosol | 1.1.1.103 | - | -
rxn01069: O-Phospho-L-homoserine phospho-lyase (adding water) | H2O + O-Phospho-L-homoserine => Phosphate + H+ + L-Threonine | cytosol | 4.2.3.1, 4.2.99.2 | - | -
rxn04142: L-Allothreonine acetaldehyde-lyase | L-Allothreonine => Glycine + Acetaldehyde | cytosol | 4.1.2.5 | - | -